Heparan sulfate biosynthesis in Lingula anatina

Class: Glycan metabolism. Proteins placed by automatic annotation (unreviewed entries).

Member: protein xylosyltransferase (EC 2.4.2.26). Genes: LOC106159130 (A0A1S3HXP5), LOC106169376 (A0A1S3J1G1), LOC106172279 (A0A1S3JD78)
  L-seryl-[protein] + UDP-alpha-D-xylose = 3-O-(beta-D-xylosyl)-L-seryl-[protein] + UDP + H(+) [RHEA:50192]
Other members. Genes: LOC106178016 (A0A1S3K1E9)
